Vitamin B2 metabolism in Klebsiella oxytoca JKo3
Subsystem of AGORA2 Klebsiella oxytoca JKo3, a genome-scale metabolic model of Klebsiella oxytoca JKo3, version 2.01. It holds 13 reactions and 12 genes.
Reactions are grouped by the subsystem they have in other AGORA2 strains.

1. 3,4-Dihydroxy-2-butanone-4-phosphate synthase, EC 4.1.99.12
   D-ribulose 5-phosphate(2-) => 3,4-dihydroxy-2-butanone 4-phosphate + Formate + H+  (cytoplasm)
   Genes: Klebsiella_oxytoca_JKo3__.RAST.CDS.2350 and Klebsiella_oxytoca_JKo3__.RAST.CDS.5028

2. riboflavin synthase, EC 2.5.1.9
   4-(1-D-Ribitylamino)-5-aminouracil + 3,4-dihydroxy-2-butanone 4-phosphate => 6,7-Dimethyl-8-(1-D-ribityl)lumazine + 2 H2O + phosphate  (cytoplasm)
   Genes: Klebsiella_oxytoca_JKo3__.RAST.CDS.1230

3. riboflavin synthase, EC 2.5.1.9
   2 6,7-Dimethyl-8-(1-D-ribityl)lumazine => 4-(1-D-Ribitylamino)-5-aminouracil + Riboflavin  (cytoplasm)
   Genes: Klebsiella_oxytoca_JKo3__.RAST.CDS.3289

4. Riboflavin Kinase, EC 2.7.1.26
   ATP + Riboflavin => ADP + FMN + H+  (cytoplasm)
   Genes: Klebsiella_oxytoca_JKo3__.RAST.CDS.769 and Klebsiella_oxytoca_JKo3__.RAST.CDS.769

5. FMN Adenylyltransferase, EC 2.7.7.2
   ATP + FMN + H+ => FAD + Diphosphate  (cytoplasm)
   Genes: Klebsiella_oxytoca_JKo3__.RAST.CDS.769 and Klebsiella_oxytoca_JKo3__.RAST.CDS.769

6. FMN reductase, EC 1.5.1.29
   FMN + H+ + NADH => Reduced FMN + NAD+  (cytoplasm)
   Genes: Klebsiella_oxytoca_JKo3__.RAST.CDS.1952

7. Ferroxidase, EC 1.16.3.1
   4 Fe2+ + 4 H+ + O2 => 4 Fe3+ + 2 H2O  (cytoplasm)
   Genes: Klebsiella_oxytoca_JKo3__.RAST.CDS.1770

8. GTP cyclohydrolase II, EC 3.5.4.25
   GTP + 3 H2O => 2,5-Diamino-6-hydroxy-4-(5-phosphoribosylamino)-pyrimidine + Formate + 2 H+ + Diphosphate  (cytoplasm)
   Genes: Klebsiella_oxytoca_JKo3__.RAST.CDS.2350

9. diaminohydroxyphosphoribosylaminopyrimidine deaminase, EC 3.5.4.26
   2,5-Diamino-6-hydroxy-4-(5-phosphoribosylamino)-pyrimidine + H2O + H+ => 5-Amino-6-(5-phosphoribosylamino)uracil + Ammonium  (cytoplasm)
   Genes: Klebsiella_oxytoca_JKo3__.RAST.CDS.1229 and Klebsiella_oxytoca_JKo3__.RAST.CDS.1229

10. 5-amino-6-(5-phosphoribosylamino)uracil reductase, EC 1.1.1.193
   5-Amino-6-(5-phosphoribosylamino)uracil + H+ + NADPH => 5-Amino-6-(5-phosphoribitylamino)uracil + NADP+  (cytoplasm)
   Genes: Klebsiella_oxytoca_JKo3__.RAST.CDS.1229

11. pyrimidine phosphatase, EC 3.1.3.-
   5-Amino-6-(5-phosphoribitylamino)uracil + H2O => 4-(1-D-Ribitylamino)-5-aminouracil + phosphate  (cytoplasm)

12. GTP diphosphokinase, EC 2.7.6.5
   ATP + GTP => AMP + Guanosine 3-diphosphate 5-triphosphate + H+  (cytoplasm)
   Genes: Klebsiella_oxytoca_JKo3__.RAST.CDS.4677 or Klebsiella_oxytoca_JKo3__.RAST.CDS.5690

13. 5-Nucleotidase (dTMP), EC 3.1.3.35, 3.1.3.5, 3.1.3.89
   H2O + NMN => phosphate + N-Ribosylnicotinamide  (cytoplasm)
   Genes: Klebsiella_oxytoca_JKo3__.RAST.CDS.1333 or Klebsiella_oxytoca_JKo3__.RAST.CDS.294